Organism: Enorma massiliensis. Proteins placed by automatic annotation (unreviewed entries).

Sub-pathway: isopentenyl diphosphate from 1-deoxy-D-xylulose 5-phosphate
Step 1 of 6: 1-deoxy-D-xylulose-5-phosphate reductoisomerase (EC 1.1.1.267). Genes: dxr (B5G21_00350, A0A1Y3UDJ9)
  2-C-methyl-D-erythritol 4-phosphate + NADP(+) = 1-deoxy-D-xylulose 5-phosphate + NADPH + H(+) [RHEA:13717]
Step 2 of 6: 2-C-methyl-D-erythritol 4-phosphate cytidylyltransferase (EC 2.7.7.60). Genes: ispD (B5G21_08260, A0A1Y3U0C3)
  2-C-methyl-D-erythritol 4-phosphate + CTP + H(+) = 4-CDP-2-C-methyl-D-erythritol + diphosphate [RHEA:13429]
Step 3 of 6: 4-(cytidine 5'-diphospho)-2-C-methyl-D-erythritol kinase (EC 2.7.1.148). Genes: ispE (B5G21_02330, A0A1Y3U5S4)
  4-CDP-2-C-methyl-D-erythritol + ATP = 4-CDP-2-C-methyl-D-erythritol 2-phosphate + ADP + H(+) [RHEA:18437]
Step 4 of 6: 2-C-methyl-D-erythritol 2,4-cyclodiphosphate synthase (EC 4.6.1.12). Genes: ispF (B5G21_08255, A0A1Y3U1Q0)
  4-CDP-2-C-methyl-D-erythritol 2-phosphate = 2-C-methyl-D-erythritol 2,4-cyclic diphosphate + CMP [RHEA:23864]
Step 5 of 6: (E)-4-hydroxy-3-methylbut-2-enyl-diphosphate synthase (flavodoxin) (EC 1.17.7.3). Genes: ispG (B5G21_00360, A0A1Y3U6P2)
  (2E)-4-hydroxy-3-methylbut-2-enyl diphosphate + oxidized [flavodoxin] + H2O + 2 H(+) = 2-C-methyl-D-erythritol 2,4-cyclic diphosphate + reduced [flavodoxin] [RHEA:43604]
Step 6 of 6: 4-hydroxy-3-methylbut-2-enyl diphosphate reductase (EC 1.17.7.4). Genes: ispH (B5G21_00455, A0A1Y3U6T1)
  dimethylallyl diphosphate + 2 oxidized [2Fe-2S]-[ferredoxin] + H2O = (2E)-4-hydroxy-3-methylbut-2-enyl diphosphate + 2 reduced [2Fe-2S]-[ferredoxin] + 2 H(+) [RHEA:24825]
  isopentenyl diphosphate + 2 oxidized [2Fe-2S]-[ferredoxin] + H2O = (2E)-4-hydroxy-3-methylbut-2-enyl diphosphate + 2 reduced [2Fe-2S]-[ferredoxin] + 2 H(+) [RHEA:24488]

Pathway: isopentenyl diphosphate biosynthesis via DXP pathway (isoprenoid biosynthesis) in Enorma massiliensis.
